Organism: Caldibacillus debilis GB1. Proteins placed by automatic annotation (unreviewed entries).

Sub-pathway: 5-aminolevulinate from L-glutamyl-tRNA(Glu)
Step 1 of 2: glutamyl-tRNA reductase (EC 1.2.1.70). Genes: hemA (Cdeb_02865, A0A420VIV3)
  (S)-4-amino-5-oxopentanoate + tRNA(Glu) + NADP(+) = L-glutamyl-tRNA(Glu) + NADPH + H(+) [RHEA:12344]
Step 2 of 2: glutamate-1-semialdehyde 2,1-aminomutase (EC 5.4.3.8). Genes: hemL (Cdeb_03374, A0A420VER3)
  (S)-4-amino-5-oxopentanoate = 5-aminolevulinate [RHEA:14265]

Sub-pathway: coproporphyrinogen-III from 5-aminolevulinate
Step 1 of 4: porphobilinogen synthase (EC 4.2.1.24). Genes: Cdeb_03373 (A0A420VDZ0)
  2 5-aminolevulinate = porphobilinogen + 2 H2O + H(+) [RHEA:24064]
Step 3 of 4: uroporphyrinogen-III synthase (EC 4.2.1.75). Genes: Cdeb_03372 (A0A420VEC3)
  hydroxymethylbilane = uroporphyrinogen III + H2O [RHEA:18965]
Step 4 of 4: uroporphyrinogen decarboxylase (EC 4.1.1.37). Genes: hemE (Cdeb_01537, A0A420VDG0)
  uroporphyrinogen III + 4 H(+) = coproporphyrinogen III + 4 CO2 [RHEA:19865]

Pathway: protoporphyrin-IX biosynthesis (porphyrin-containing compound metabolism) in Caldibacillus debilis GB1.
